Organism: Flavobacterium hydrocarbonoxydans. Proteins placed by automatic annotation (unreviewed entries).

Member: starch synthase (EC 2.4.1.21). Genes: glgA (GON26_18595, A0A6I4NZ88)
  [(1->4)-alpha-D-glucosyl](n) + ADP-alpha-D-glucose = [(1->4)-alpha-D-glucosyl](n+1) + ADP + H(+) [RHEA:18189]
Other members. Genes: glgB (GON26_18585, A0A6I4NV41)

Pathway: glycogen biosynthesis (glycan biosynthesis) in Flavobacterium hydrocarbonoxydans.
